MapMan bin: Cell wall organisation > sporopollenin > biosynthesis > medium-chain fatty acid hydroxylase (DEX2)
Species: Cucumis sativus
Database: MapMan bin assignment (MapMan store resource 536)
Identifier: 21.8.1.7
Parent bin: Cell wall organisation > sporopollenin > biosynthesis

Genes assigned to this bin (1):
- csav3_3g008000
